ecHumanGEM (ecModels, model): Reactions with no subsystem (part 7 of 7)
Organism: Homo sapiens
3223 reactions and 3223 genes.

- → prot_Q9H9Y6 in the cytosol. prot_Q9H9Y6_exchange, encoded by POLR1B.
- → prot_Q9HA47 in the cytosol. prot_Q9HA47_exchange, encoded by UCK1.
- → prot_Q9HA64 in the cytosol. prot_Q9HA64_exchange, encoded by FN3KRP.
- → prot_Q9HA82 in the cytosol. prot_Q9HA82_exchange, encoded by CERS4.
- → prot_Q9HAB8 in the cytosol. prot_Q9HAB8_exchange, encoded by PPCS.
- → prot_Q9HAN9 in the cytosol. prot_Q9HAN9_exchange, encoded by NMNAT1.
- → prot_Q9HAT2 in the cytosol. prot_Q9HAT2_exchange, encoded by SIAE.
- → prot_Q9HAU4 in the cytosol. prot_Q9HAU4_exchange, encoded by SMURF2.
- → prot_Q9HAW7 in the cytosol. prot_Q9HAW7_exchange, encoded by UGT1A7.
- → prot_Q9HAW8 in the cytosol. prot_Q9HAW8_exchange, encoded by UGT1A10.
- → prot_Q9HAW9 in the cytosol. prot_Q9HAW9_exchange, encoded by ENSG00000242366.
- → prot_Q9HAY6 in the cytosol. prot_Q9HAY6_exchange, encoded by BCO1.
- → prot_Q9HAZ1 in the cytosol. prot_Q9HAZ1_exchange, encoded by CLK4.
- → prot_Q9HB03 in the cytosol. prot_Q9HB03_exchange, encoded by ELOVL3.
- → prot_Q9HB55 in the cytosol. prot_Q9HB55_exchange, encoded by CYP3A43.
- → prot_Q9HBF5 in the cytosol. prot_Q9HBF5_exchange, encoded by ST20.
- → prot_Q9HBG4 in the cytosol. prot_Q9HBG4_exchange, encoded by ATP6V0A4.
- → prot_Q9HBH1 in the cytosol. prot_Q9HBH1_exchange, encoded by PDF.
- → prot_Q9HBH5 in the cytosol. prot_Q9HBH5_exchange, encoded by RDH14.
- → prot_Q9HBH9 in the cytosol. prot_Q9HBH9_exchange, encoded by MKNK2.
- → prot_Q9HBI6 in the cytosol. prot_Q9HBI6_exchange, encoded by CYP4F11.
- → prot_Q9HBJ7 in the cytosol. prot_Q9HBJ7_exchange, encoded by USP29.
- → prot_Q9HBJ8 in the cytosol. prot_Q9HBJ8_exchange, encoded by CLTRN.
- → prot_Q9HBK9 in the cytosol. prot_Q9HBK9_exchange, encoded by AS3MT.
- → prot_Q9HBU6 in the cytosol. prot_Q9HBU6_exchange, encoded by ETNK1.
- → prot_Q9HBY8 in the cytosol. prot_Q9HBY8_exchange, encoded by SGK2.
- → prot_Q9HC36 in the cytosol. prot_Q9HC36_exchange, encoded by MRM3.
- → prot_Q9HC38 in the cytosol. prot_Q9HC38_exchange, encoded by GLOD4.
- → prot_Q9HC98 in the cytosol. prot_Q9HC98_exchange, encoded by NEK6.
- → prot_Q9HCC0 in the cytosol. prot_Q9HCC0_exchange, encoded by MCCC2.
- → prot_Q9HCC8 in the cytosol. prot_Q9HCC8_exchange, encoded by GDPD2.
- → prot_Q9HCE5 in the cytosol. prot_Q9HCE5_exchange, encoded by METTL14.
- → prot_Q9HCE7 in the cytosol. prot_Q9HCE7_exchange, encoded by SMURF1.
- → prot_Q9HCG7 in the cytosol. prot_Q9HCG7_exchange, encoded by GBA2.
- → prot_Q9HCL2 in the cytosol. prot_Q9HCL2_exchange, encoded by GPAM.
- → prot_Q9HCP0 in the cytosol. prot_Q9HCP0_exchange, encoded by CSNK1G1.
- → prot_Q9HCQ5 in the cytosol. prot_Q9HCQ5_exchange, encoded by GALNT9.
- → prot_Q9HCR9 in the cytosol. prot_Q9HCR9_exchange, encoded by PDE11A.
- → prot_Q9HCS2 in the cytosol. prot_Q9HCS2_exchange, encoded by CYP4F12.
- → prot_Q9HCU8 in the cytosol. prot_Q9HCU8_exchange, encoded by POLD4.
- → prot_Q9HD43 in the cytosol. prot_Q9HD43_exchange, encoded by PTPRH.
- → prot_Q9NNW7 in the cytosol. prot_Q9NNW7_exchange, encoded by TXNRD2.
- → prot_Q9NP56 in the cytosol. prot_Q9NP56_exchange, encoded by PDE7B.
- → prot_Q9NP59 in the cytosol. prot_Q9NP59_exchange, encoded by SLC40A1.
- → prot_Q9NP73 in the cytosol. prot_Q9NP73_exchange, encoded by ALG13.
- → prot_Q9NP77 in the cytosol. prot_Q9NP77_exchange, encoded by SSU72.
- → prot_Q9NP80 in the cytosol. prot_Q9NP80_exchange, encoded by PNPLA8.
- → prot_Q9NP87 in the cytosol. prot_Q9NP87_exchange, encoded by POLM.
- → prot_Q9NPB1 in the cytosol. prot_Q9NPB1_exchange, encoded by NT5M.
- → prot_Q9NPB8 in the cytosol. prot_Q9NPB8_exchange, encoded by GPCPD1.
- → prot_Q9NPC3 in the cytosol. prot_Q9NPC3_exchange, encoded by CCNB1IP1.
- → prot_Q9NPC4 in the cytosol. prot_Q9NPC4_exchange, encoded by A4GALT.
- → prot_Q9NPD8 in the cytosol. prot_Q9NPD8_exchange, encoded by UBE2T.
- → prot_Q9NPF2 in the cytosol. prot_Q9NPF2_exchange, encoded by CHST11.
- → prot_Q9NPG8 in the cytosol. prot_Q9NPG8_exchange, encoded by ZDHHC4.
- → prot_Q9NPH0 in the cytosol. prot_Q9NPH0_exchange, encoded by ACP6.
- → prot_Q9NPH2 in the cytosol. prot_Q9NPH2_exchange, encoded by ISYNA1.
- → prot_Q9NPI5 in the cytosol. prot_Q9NPI5_exchange, encoded by NMRK2.
- → prot_Q9NPJ3 in the cytosol. prot_Q9NPJ3_exchange, encoded by ACOT13.
- → prot_Q9NPZ5 in the cytosol. prot_Q9NPZ5_exchange, encoded by B3GAT2.
- → prot_Q9NQ66 in the cytosol. prot_Q9NQ66_exchange, encoded by ENSG00000182621.
- → prot_Q9NQ88 in the cytosol. prot_Q9NQ88_exchange, encoded by TIGAR.
- → prot_Q9NQC7 in the cytosol. prot_Q9NQC7_exchange, encoded by CYLD.
- → prot_Q9NQR1 in the cytosol. prot_Q9NQR1_exchange, encoded by KMT5A.
- → prot_Q9NQR4 in the cytosol. prot_Q9NQR4_exchange, encoded by NIT2.
- → prot_Q9NQR9 in the cytosol. prot_Q9NQR9_exchange, encoded by G6PC2.
- → prot_Q9NQU5 in the cytosol. prot_Q9NQU5_exchange, encoded by ENSG00000137843.
- → prot_Q9NQX3 in the cytosol. prot_Q9NQX3_exchange, encoded by GPHN.
- → prot_Q9NR09 in the cytosol. prot_Q9NR09_exchange, encoded by BIRC6.
- → prot_Q9NR19 in the cytosol. prot_Q9NR19_exchange, encoded by ACSS2.
- → prot_Q9NR20 in the cytosol. prot_Q9NR20_exchange, encoded by DYRK4.
- → prot_Q9NR21 in the cytosol. prot_Q9NR21_exchange, encoded by PARP11.
- → prot_Q9NR22 in the cytosol. prot_Q9NR22_exchange, encoded by PRMT8.
- → prot_Q9NR33 in the cytosol. prot_Q9NR33_exchange, encoded by POLE4.
- → prot_Q9NR34 in the cytosol. prot_Q9NR34_exchange, encoded by MAN1C1.
- → prot_Q9NR45 in the cytosol. prot_Q9NR45_exchange, encoded by NANS.
- → prot_Q9NR48 in the cytosol. prot_Q9NR48_exchange, encoded by ASH1L.
- → prot_Q9NR63 in the cytosol. prot_Q9NR63_exchange, encoded by CYP26B1.
- → prot_Q9NR71 in the cytosol. prot_Q9NR71_exchange, encoded by ASAH2.
- → prot_Q9NRA0 in the cytosol. prot_Q9NRA0_exchange, encoded by SPHK2.
- → prot_Q9NRB3 in the cytosol. prot_Q9NRB3_exchange, encoded by CHST12.
- → prot_Q9NRC8 in the cytosol. prot_Q9NRC8_exchange, encoded by SIRT7.
- → prot_Q9NRD8 in the cytosol. prot_Q9NRD8_exchange, encoded by DUOX2.
- → prot_Q9NRD9 in the cytosol. prot_Q9NRD9_exchange, encoded by DUOX1.
- → prot_Q9NRF8 in the cytosol. prot_Q9NRF8_exchange, encoded by CTPS2.
- → prot_Q9NRF9 in the cytosol. prot_Q9NRF9_exchange, encoded by POLE3.
- → prot_Q9NRG4 in the cytosol. prot_Q9NRG4_exchange, encoded by SMYD2.
- → prot_Q9NRG9 in the cytosol. prot_Q9NRG9_exchange, encoded by AAAS.
- → prot_Q9NRH2 in the cytosol. prot_Q9NRH2_exchange, encoded by SNRK.
- → prot_Q9NRJ5 in the cytosol. prot_Q9NRJ5_exchange, encoded by PAPOLB.
- → prot_Q9NRM7 in the cytosol. prot_Q9NRM7_exchange, encoded by LATS2.
- → prot_Q9NRN7 in the cytosol. prot_Q9NRN7_exchange, encoded by AASDHPPT.
- → prot_Q9NRN9 in the cytosol. prot_Q9NRN9_exchange, encoded by METTL5.
- → prot_Q9NRP7 in the cytosol. prot_Q9NRP7_exchange, encoded by STK36.
- → prot_Q9NRR6 in the cytosol. prot_Q9NRR6_exchange, encoded by INPP5E.
- → prot_Q9NRW4 in the cytosol. prot_Q9NRW4_exchange, encoded by DUSP22.
- → prot_Q9NRX4 in the cytosol. prot_Q9NRX4_exchange, encoded by PHPT1.
- → prot_Q9NRZ5 in the cytosol. prot_Q9NRZ5_exchange, encoded by AGPAT4.
- → prot_Q9NRZ7 in the cytosol. prot_Q9NRZ7_exchange, encoded by AGPAT3.
- → prot_Q9NS00 in the cytosol. prot_Q9NS00_exchange, encoded by C1GALT1.
- → prot_Q9NS56 in the cytosol. prot_Q9NS56_exchange, encoded by TOPORS.
- → prot_Q9NS84 in the cytosol. prot_Q9NS84_exchange, encoded by CHST7.
- → prot_Q9NS91 in the cytosol. prot_Q9NS91_exchange, encoded by RAD18.
- → prot_Q9NSC7 in the cytosol. prot_Q9NSC7_exchange, encoded by ST6GALNAC1.
- → prot_Q9NSD9 in the cytosol. prot_Q9NSD9_exchange, encoded by FARSB.
- → prot_Q9NST1 in the cytosol. prot_Q9NST1_exchange, encoded by PNPLA3.
- → prot_Q9NSU2 in the cytosol. prot_Q9NSU2_exchange, encoded by TREX1.
- → prot_Q9NSY1 in the cytosol. prot_Q9NSY1_exchange, encoded by BMP2K.
- → prot_Q9NTG7 in the cytosol. prot_Q9NTG7_exchange, encoded by SIRT3.
- → prot_Q9NTJ4 in the cytosol. prot_Q9NTJ4_exchange, encoded by MAN2C1.
- → prot_Q9NTJ5 in the cytosol. prot_Q9NTJ5_exchange, encoded by SACM1L.
- → prot_Q9NTX7 in the cytosol. prot_Q9NTX7_exchange, encoded by RNF146.
- → prot_Q9NUB1 in the cytosol. prot_Q9NUB1_exchange, encoded by ACSS1.
- → prot_Q9NUD9 in the cytosol. prot_Q9NUD9_exchange, encoded by PIGV.
- → prot_Q9NUE0 in the cytosol. prot_Q9NUE0_exchange, encoded by ZDHHC18.
- → prot_Q9NUI1 in the cytosol. prot_Q9NUI1_exchange, encoded by DECR2.
- → prot_Q9NUN7 in the cytosol. prot_Q9NUN7_exchange, encoded by ACER3.
- → prot_Q9NUP7 in the cytosol. prot_Q9NUP7_exchange, encoded by TRMT13.
- → prot_Q9NUQ2 in the cytosol. prot_Q9NUQ2_exchange, encoded by AGPAT5.
- → prot_Q9NUV7 in the cytosol. prot_Q9NUV7_exchange, encoded by SPTLC3.
- → prot_Q9NV23 in the cytosol. prot_Q9NV23_exchange, encoded by OLAH.
- → prot_Q9NV58 in the cytosol. prot_Q9NV58_exchange, encoded by RNF19A.
- → prot_Q9NVE5 in the cytosol. prot_Q9NVE5_exchange, encoded by USP40.
- → prot_Q9NVE7 in the cytosol. prot_Q9NVE7_exchange, encoded by PANK4.
- → prot_Q9NVF9 in the cytosol. prot_Q9NVF9_exchange, encoded by ETNK2.
- → prot_Q9NVH6 in the cytosol. prot_Q9NVH6_exchange, encoded by TMLHE.
- → prot_Q9NVM4 in the cytosol. prot_Q9NVM4_exchange, encoded by PRMT7.
- → prot_Q9NVS9 in the cytosol. prot_Q9NVS9_exchange, encoded by PNPO.
- → prot_Q9NVU0 in the cytosol. prot_Q9NVU0_exchange, encoded by POLR3E.
- → prot_Q9NVV4 in the cytosol. prot_Q9NVV4_exchange, encoded by MTPAP.
- → prot_Q9NW08 in the cytosol. prot_Q9NW08_exchange, encoded by POLR3B.
- → prot_Q9NW38 in the cytosol. prot_Q9NW38_exchange, encoded by FANCL.
- → prot_Q9NWF9 in the cytosol. prot_Q9NWF9_exchange, encoded by RNF216.
- → prot_Q9NWM0 in the cytosol. prot_Q9NWM0_exchange, encoded by SMOX.
- → prot_Q9NWM8 in the cytosol. prot_Q9NWM8_exchange, encoded by FKBP14.
- → prot_Q9NWT6 in the cytosol. prot_Q9NWT6_exchange, encoded by HIF1AN.
- → prot_Q9NWU1 in the cytosol. prot_Q9NWU1_exchange, encoded by OXSM.
- → prot_Q9NWW6 in the cytosol. prot_Q9NWW6_exchange, encoded by NMRK1.
- → prot_Q9NWW9 in the cytosol. prot_Q9NWW9_exchange, encoded by PLAAT2.
- → prot_Q9NWZ3 in the cytosol. prot_Q9NWZ3_exchange, encoded by IRAK4.
- → prot_Q9NWZ5 in the cytosol. prot_Q9NWZ5_exchange, encoded by UCKL1.
- → prot_Q9NX14 in the cytosol. prot_Q9NX14_exchange, encoded by NDUFB11.
- → prot_Q9NX47 in the cytosol. prot_Q9NX47_exchange, encoded by MARCHF5.
- → prot_Q9NX62 in the cytosol. prot_Q9NX62_exchange, encoded by BPNT2.
- → prot_Q9NXA8 in the cytosol. prot_Q9NXA8_exchange, encoded by SIRT5.
- → prot_Q9NXB9 in the cytosol. prot_Q9NXB9_exchange, encoded by ELOVL2.
- → prot_Q9NXE4 in the cytosol. prot_Q9NXE4_exchange, encoded by SMPD4.
- → prot_Q9NXF8 in the cytosol. prot_Q9NXF8_exchange, encoded by ZDHHC7.
- → prot_Q9NXH9 in the cytosol. prot_Q9NXH9_exchange, encoded by TRMT1.
- → prot_Q9NXR7 in the cytosol. prot_Q9NXR7_exchange, encoded by BABAM2.
- → prot_Q9NY28 in the cytosol. prot_Q9NY28_exchange, encoded by GALNT8.
- → prot_Q9NY57 in the cytosol. prot_Q9NY57_exchange, encoded by STK32B.
- → prot_Q9NY59 in the cytosol. prot_Q9NY59_exchange, encoded by SMPD3.
- → prot_Q9NY84 in the cytosol. prot_Q9NY84_exchange, encoded by ENSG00000093134.
- → prot_Q9NY97 in the cytosol. prot_Q9NY97_exchange, encoded by B3GNT2.
- → prot_Q9NYA1 in the cytosol. prot_Q9NYA1_exchange, encoded by SPHK1.
- → prot_Q9NYG2 in the cytosol. prot_Q9NYG2_exchange, encoded by ZDHHC3.
- → prot_Q9NYL2 in the cytosol. prot_Q9NYL2_exchange, encoded by MAP3K20.
- → prot_Q9NYL4 in the cytosol. prot_Q9NYL4_exchange, encoded by FKBP11.
- → prot_Q9NYL5 in the cytosol. prot_Q9NYL5_exchange, encoded by CYP39A1.
- → prot_Q9NYP7 in the cytosol. prot_Q9NYP7_exchange, encoded by ELOVL5.
- → prot_Q9NYQ3 in the cytosol. prot_Q9NYQ3_exchange, encoded by HAO2.
- → prot_Q9NYU1 in the cytosol. prot_Q9NYU1_exchange, encoded by UGGT2.
- → prot_Q9NYU2 in the cytosol. prot_Q9NYU2_exchange, encoded by UGGT1.
- → prot_Q9NYV4 in the cytosol. prot_Q9NYV4_exchange, encoded by CDK12.
- → prot_Q9NYW8 in the cytosol. prot_Q9NYW8_exchange, encoded by RBAK.
- → prot_Q9NYY3 in the cytosol. prot_Q9NYY3_exchange, encoded by PLK2.
- → prot_Q9NZ01 in the cytosol. prot_Q9NZ01_exchange, encoded by TECR.
- → prot_Q9NZ20 in the cytosol. prot_Q9NZ20_exchange, encoded by PLA2G3.
- → prot_Q9NZB8 in the cytosol. prot_Q9NZB8_exchange, encoded by MOCS1.
- → prot_Q9NZC3 in the cytosol. prot_Q9NZC3_exchange, encoded by GDE1.
- → prot_Q9NZC7 in the cytosol. prot_Q9NZC7_exchange, encoded by WWOX.
- → prot_Q9NZI5 in the cytosol. prot_Q9NZI5_exchange, encoded by GRHL1.
- → prot_Q9NZJ5 in the cytosol. prot_Q9NZJ5_exchange, encoded by EIF2AK3.
- → prot_Q9NZJ6 in the cytosol. prot_Q9NZJ6_exchange, encoded by COQ3.
- → prot_Q9NZJ9 in the cytosol. prot_Q9NZJ9_exchange, encoded by NUDT4.
- → prot_Q9NZK5 in the cytosol. prot_Q9NZK5_exchange, encoded by ADA2.
- → prot_Q9NZK7 in the cytosol. prot_Q9NZK7_exchange, encoded by PLA2G2E.
- → prot_Q9NZL6 in the cytosol. prot_Q9NZL6_exchange, encoded by RGL1.
- → prot_Q9NZL9 in the cytosol. prot_Q9NZL9_exchange, encoded by MAT2B.
- → prot_Q9P035 in the cytosol. prot_Q9P035_exchange, encoded by HACD3.
- → prot_Q9P0J0 in the cytosol. prot_Q9P0J0_exchange, encoded by NDUFA13.
- → prot_Q9P0J1 in the cytosol. prot_Q9P0J1_exchange, encoded by PDP1.
- → prot_Q9P0L0 in the cytosol. prot_Q9P0L0_exchange, encoded by VAPA.
- → prot_Q9P0L2 in the cytosol. prot_Q9P0L2_exchange, encoded by MARK1.
- → prot_Q9P0N8 in the cytosol. prot_Q9P0N8_exchange, encoded by MARCHF2.
- → prot_Q9P0Z9 in the cytosol. prot_Q9P0Z9_exchange, encoded by PIPOX.
- → prot_Q9P109 in the cytosol. prot_Q9P109_exchange, encoded by GCNT4.
- → prot_Q9P1U0 in the cytosol. prot_Q9P1U0_exchange, encoded by POLR1H.
- → prot_Q9P1W9 in the cytosol. prot_Q9P1W9_exchange, encoded by PIM2.
- → prot_Q9P1Z3 in the cytosol. prot_Q9P1Z3_exchange, encoded by HCN3.
- → prot_Q9P212 in the cytosol. prot_Q9P212_exchange, encoded by PLCE1.
- → prot_Q9P272 in the cytosol. prot_Q9P272_exchange, encoded by TRMT9B.
- → prot_Q9P275 in the cytosol. prot_Q9P275_exchange, encoded by USP36.
- → prot_Q9P286 in the cytosol. prot_Q9P286_exchange, encoded by PAK5.
- → prot_Q9P289 in the cytosol. prot_Q9P289_exchange, encoded by STK26.
- → prot_Q9P2E5 in the cytosol. prot_Q9P2E5_exchange, encoded by CHPF2.
- → prot_Q9P2E8 in the cytosol. prot_Q9P2E8_exchange, encoded by MARCHF4.
- → prot_Q9P2H5 in the cytosol. prot_Q9P2H5_exchange, encoded by USP35.
- → prot_Q9P2J5 in the cytosol. prot_Q9P2J5_exchange, encoded by LARS1.
- → prot_Q9P2J9 in the cytosol. prot_Q9P2J9_exchange, encoded by PDP2.
- → prot_Q9P2K8 in the cytosol. prot_Q9P2K8_exchange, encoded by EIF2AK4.
- → prot_Q9P2N6 in the cytosol. prot_Q9P2N6_exchange, encoded by KANSL3.
- → prot_Q9P2P5 in the cytosol. prot_Q9P2P5_exchange, encoded by HECW2.
- → prot_Q9P2R7 in the cytosol. prot_Q9P2R7_exchange, encoded by SUCLA2.
- → prot_Q9P2T1 in the cytosol. prot_Q9P2T1_exchange, encoded by GMPR2.
- → prot_Q9P2W7 in the cytosol. prot_Q9P2W7_exchange, encoded by B3GAT1.
- → prot_Q9P2X0 in the cytosol. prot_Q9P2X0_exchange, encoded by DPM3.
- → prot_Q9UBC3 in the cytosol. prot_Q9UBC3_exchange, encoded by DNMT3B.
- → prot_Q9UBD9 in the cytosol. prot_Q9UBD9_exchange, encoded by CLCF1.
- → prot_Q9UBE0 in the cytosol. prot_Q9UBE0_exchange, encoded by SAE1.
- → prot_Q9UBE8 in the cytosol. prot_Q9UBE8_exchange, encoded by NLK.
- → prot_Q9UBF8 in the cytosol. prot_Q9UBF8_exchange, encoded by PI4KB.
- → prot_Q9UBK5 in the cytosol. prot_Q9UBK5_exchange, encoded by HCST.
- → prot_Q9UBK8 in the cytosol. prot_Q9UBK8_exchange, encoded by MTRR.
- → prot_Q9UBL6 in the cytosol. prot_Q9UBL6_exchange, encoded by CPNE7.
- → prot_Q9UBM1 in the cytosol. prot_Q9UBM1_exchange, encoded by PEMT.
- → prot_Q9UBM7 in the cytosol. prot_Q9UBM7_exchange, encoded by DHCR7.
- → prot_Q9UBM8 in the cytosol. prot_Q9UBM8_exchange, encoded by MGAT4C.
- → prot_Q9UBP6 in the cytosol. prot_Q9UBP6_exchange, encoded by METTL1.
- → prot_Q9UBQ0 in the cytosol. prot_Q9UBQ0_exchange, encoded by VPS29.
- → prot_Q9UBQ6 in the cytosol. prot_Q9UBQ6_exchange, encoded by EXTL2.
- → prot_Q9UBQ7 in the cytosol. prot_Q9UBQ7_exchange, encoded by GRHPR.
- → prot_Q9UBR1 in the cytosol. prot_Q9UBR1_exchange, encoded by UPB1.
- → prot_Q9UBR2 in the cytosol. prot_Q9UBR2_exchange, encoded by CTSZ.
- → prot_Q9UBS0 in the cytosol. prot_Q9UBS0_exchange, encoded by RPS6KB2.
- → prot_Q9UBS8 in the cytosol. prot_Q9UBS8_exchange, encoded by RNF14.
- → prot_Q9UBT2 in the cytosol. prot_Q9UBT2_exchange, encoded by UBA2.
- → prot_Q9UBT6 in the cytosol. prot_Q9UBT6_exchange, encoded by POLK.
- → prot_Q9UBV7 in the cytosol. prot_Q9UBV7_exchange, encoded by B4GALT7.
- → prot_Q9UBX1 in the cytosol. prot_Q9UBX1_exchange, encoded by CTSF.
- → prot_Q9UBX8 in the cytosol. prot_Q9UBX8_exchange, encoded by B4GALT6.
- → prot_Q9UD71 in the cytosol. prot_Q9UD71_exchange, encoded by PPP1R1B.
- → prot_Q9UDR5 in the cytosol. prot_Q9UDR5_exchange, encoded by AASS.
- → prot_Q9UDW1 in the cytosol. prot_Q9UDW1_exchange, encoded by UQCR10.
- → prot_Q9UEE5 in the cytosol. prot_Q9UEE5_exchange, encoded by STK17A.
- → prot_Q9UEF7 in the cytosol. prot_Q9UEF7_exchange, encoded by KL.
- → prot_Q9UET6 in the cytosol. prot_Q9UET6_exchange, encoded by FTSJ1.
- → prot_Q9UEW8 in the cytosol. prot_Q9UEW8_exchange, encoded by STK39.
- → prot_Q9UF12 in the cytosol. prot_Q9UF12_exchange, encoded by PRODH2.
- → prot_Q9UF33 in the cytosol. prot_Q9UF33_exchange, encoded by EPHA6.
- → prot_Q9UG56 in the cytosol. prot_Q9UG56_exchange, encoded by PISD.
- → prot_Q9UGB7 in the cytosol. prot_Q9UGB7_exchange, encoded by MIOX.
- → prot_Q9UGJ0 in the cytosol. prot_Q9UGJ0_exchange, encoded by PRKAG2.
- → prot_Q9UGN5 in the cytosol. prot_Q9UGN5_exchange, encoded by PARP2.
- → prot_Q9UGP5 in the cytosol. prot_Q9UGP5_exchange, encoded by POLL.
- → prot_Q9UHC7 in the cytosol. prot_Q9UHC7_exchange, encoded by MKRN1.
- → prot_Q9UHD2 in the cytosol. prot_Q9UHD2_exchange, encoded by TBK1.
- → prot_Q9UHE5 in the cytosol. prot_Q9UHE5_exchange, encoded by NAT8.
- → prot_Q9UHG3 in the cytosol. prot_Q9UHG3_exchange, encoded by PCYOX1.
- → prot_Q9UHH9 in the cytosol. prot_Q9UHH9_exchange, encoded by IP6K2.
- → prot_Q9UHJ6 in the cytosol. prot_Q9UHJ6_exchange, encoded by SHPK.
- → prot_Q9UHK6 in the cytosol. prot_Q9UHK6_exchange, encoded by AMACR.
- → prot_Q9UHN1 in the cytosol. prot_Q9UHN1_exchange, encoded by POLG2.
- → prot_Q9UHP3 in the cytosol. prot_Q9UHP3_exchange, encoded by USP25.
- → prot_Q9UHQ9 in the cytosol. prot_Q9UHQ9_exchange, encoded by CYB5R1.
- → prot_Q9UHV8 in the cytosol. prot_Q9UHV8_exchange, encoded by LGALS13.
- → prot_Q9UHY7 in the cytosol. prot_Q9UHY7_exchange, encoded by ENOPH1.
- → prot_Q9UI09 in the cytosol. prot_Q9UI09_exchange, encoded by NDUFA12.
- → prot_Q9UI12 in the cytosol. prot_Q9UI12_exchange, encoded by ATP6V1H.
- → prot_Q9UI17 in the cytosol. prot_Q9UI17_exchange, encoded by DMGDH.
- → prot_Q9UI32 in the cytosol. prot_Q9UI32_exchange, encoded by GLS2.
- → prot_Q9UI43 in the cytosol. prot_Q9UI43_exchange, encoded by MRM2.
- → prot_Q9UIC8 in the cytosol. prot_Q9UIC8_exchange, encoded by LCMT1.
- → prot_Q9UIJ5 in the cytosol. prot_Q9UIJ5_exchange, encoded by ZDHHC2.
- → prot_Q9UIJ7 in the cytosol. prot_Q9UIJ7_exchange, encoded by AK3.
- → prot_Q9UIK4 in the cytosol. prot_Q9UIK4_exchange, encoded by DAPK2.
- → prot_Q9UIY3 in the cytosol. prot_Q9UIY3_exchange, encoded by RWDD2A.
- → prot_Q9UJ14 in the cytosol. prot_Q9UJ14_exchange, encoded by GGT7.
- → prot_Q9UJ37 in the cytosol. prot_Q9UJ37_exchange, encoded by ST6GALNAC2.
- → prot_Q9UJ68 in the cytosol. prot_Q9UJ68_exchange, encoded by MSRA.
- → prot_Q9UJ70 in the cytosol. prot_Q9UJ70_exchange, encoded by NAGK.
- → prot_Q9UJ83 in the cytosol. prot_Q9UJ83_exchange, encoded by HACL1.
- → prot_Q9UJA2 in the cytosol. prot_Q9UJA2_exchange, encoded by CRLS1.
- → prot_Q9UJM8 in the cytosol. prot_Q9UJM8_exchange, encoded by HAO1.
- → prot_Q9UJW3 in the cytosol. prot_Q9UJW3_exchange, encoded by DNMT3L.
- → prot_Q9UK23 in the cytosol. prot_Q9UK23_exchange, encoded by NAGPA.
- → prot_Q9UK32 in the cytosol. prot_Q9UK32_exchange, encoded by RPS6KA6.
- → prot_Q9UK80 in the cytosol. prot_Q9UK80_exchange, encoded by USP21.
- → prot_Q9UKE5 in the cytosol. prot_Q9UKE5_exchange, encoded by TNIK.
- → prot_Q9UKG9 in the cytosol. prot_Q9UKG9_exchange, encoded by CROT.
- → prot_Q9UKI8 in the cytosol. prot_Q9UKI8_exchange, encoded by TLK1.
- → prot_Q9UKK3 in the cytosol. prot_Q9UKK3_exchange, encoded by PARP4.
- → prot_Q9UKK9 in the cytosol. prot_Q9UKK9_exchange, encoded by NUDT5.
- → prot_Q9UKM7 in the cytosol. prot_Q9UKM7_exchange, encoded by MAN1B1.
- → prot_Q9UKN8 in the cytosol. prot_Q9UKN8_exchange, encoded by GTF3C4.
- → prot_Q9UKU0 in the cytosol. prot_Q9UKU0_exchange, encoded by ACSL6.
- → prot_Q9UKU6 in the cytosol. prot_Q9UKU6_exchange, encoded by TRHDE.
- → prot_Q9UKU7 in the cytosol. prot_Q9UKU7_exchange, encoded by ACAD8.
- → prot_Q9UKV5 in the cytosol. prot_Q9UKV5_exchange, encoded by AMFR.
- → prot_Q9UKX7 in the cytosol. prot_Q9UKX7_exchange, encoded by NUP50.
- → prot_Q9UKY4 in the cytosol. prot_Q9UKY4_exchange, encoded by POMT2.
- → prot_Q9UL01 in the cytosol. prot_Q9UL01_exchange, encoded by DSE.
- → prot_Q9UL12 in the cytosol. prot_Q9UL12_exchange, encoded by SARDH.
- → prot_Q9UL54 in the cytosol. prot_Q9UL54_exchange, encoded by TAOK2.
- → prot_Q9ULC5 in the cytosol. prot_Q9ULC5_exchange, encoded by ACSL5.
- → prot_Q9ULC6 in the cytosol. prot_Q9ULC6_exchange, encoded by PADI1.
- → prot_Q9ULC8 in the cytosol. prot_Q9ULC8_exchange, encoded by ZDHHC8.
- → prot_Q9ULD0 in the cytosol. prot_Q9ULD0_exchange, encoded by OGDHL.
- → prot_Q9ULL4 in the cytosol. prot_Q9ULL4_exchange, encoded by PLXNB3.
- → prot_Q9ULT8 in the cytosol. prot_Q9ULT8_exchange, encoded by HECTD1.
- → prot_Q9ULV0 in the cytosol. prot_Q9ULV0_exchange, encoded by MYO5B.
- → prot_Q9ULV8 in the cytosol. prot_Q9ULV8_exchange, encoded by CBLC.
- → prot_Q9ULW8 in the cytosol. prot_Q9ULW8_exchange, encoded by PADI3.
- → prot_Q9ULX7 in the cytosol. prot_Q9ULX7_exchange, encoded by CA14.
- → prot_Q9UM07 in the cytosol. prot_Q9UM07_exchange, encoded by PADI4.
- → prot_Q9UM21 in the cytosol. prot_Q9UM21_exchange, encoded by MGAT4A.
- → prot_Q9UM73 in the cytosol. prot_Q9UM73_exchange, encoded by ALK.
- → prot_Q9UMN6 in the cytosol. prot_Q9UMN6_exchange, encoded by KMT2B.
- → prot_Q9UMR2 in the cytosol. prot_Q9UMR2_exchange, encoded by DDX19B.
- → prot_Q9UMR5 in the cytosol. prot_Q9UMR5_exchange, encoded by PPT2.
- → prot_Q9UMW8 in the cytosol. prot_Q9UMW8_exchange, encoded by USP18.
- → prot_Q9UN42 in the cytosol. prot_Q9UN42_exchange, encoded by ATP1B4.
- → prot_Q9UN76 in the cytosol. prot_Q9UN76_exchange, encoded by SLC6A14.
- → prot_Q9UNA3 in the cytosol. prot_Q9UNA3_exchange, encoded by A4GNT.
- → prot_Q9UNA4 in the cytosol. prot_Q9UNA4_exchange, encoded by POLI.
- → prot_Q9UNE7 in the cytosol. prot_Q9UNE7_exchange, encoded by STUB1.
- → prot_Q9UNH5 in the cytosol. prot_Q9UNH5_exchange, encoded by CDC14A.
- → prot_Q9UNI6 in the cytosol. prot_Q9UNI6_exchange, encoded by DUSP12.
- → prot_Q9UNK4 in the cytosol. prot_Q9UNK4_exchange, encoded by PLA2G2D.
- → prot_Q9UNP4 in the cytosol. prot_Q9UNP4_exchange, encoded by ST3GAL5.
- → prot_Q9UNP9 in the cytosol. prot_Q9UNP9_exchange, encoded by PPIE.
- → prot_Q9UNQ0 in the cytosol. prot_Q9UNQ0_exchange, encoded by ABCG2.
- → prot_Q9UNU6 in the cytosol. prot_Q9UNU6_exchange, encoded by CYP8B1.
- → prot_Q9UNW1 in the cytosol. prot_Q9UNW1_exchange, encoded by MINPP1.
- → prot_Q9UP65 in the cytosol. prot_Q9UP65_exchange, encoded by PLA2G4C.
- → prot_Q9UPE1 in the cytosol. prot_Q9UPE1_exchange, encoded by SRPK3.
- → prot_Q9UPN9 in the cytosol. prot_Q9UPN9_exchange, encoded by TRIM33.
- → prot_Q9UPQ8 in the cytosol. prot_Q9UPQ8_exchange, encoded by DOLK.
- → prot_Q9UPQ9 in the cytosol. prot_Q9UPQ9_exchange, encoded by TNRC6B.
- → prot_Q9UPR0 in the cytosol. prot_Q9UPR0_exchange, encoded by PLCL2.
- → prot_Q9UPS6 in the cytosol. prot_Q9UPS6_exchange, encoded by SETD1B.
- → prot_Q9UPT9 in the cytosol. prot_Q9UPT9_exchange, encoded by USP22.
- → prot_Q9UPU5 in the cytosol. prot_Q9UPU5_exchange, encoded by USP24.
- → prot_Q9UPZ9 in the cytosol. prot_Q9UPZ9_exchange, encoded by CILK1.
- → prot_Q9UQ07 in the cytosol. prot_Q9UQ07_exchange, encoded by MOK.
- → prot_Q9UQ10 in the cytosol. prot_Q9UQ10_exchange, encoded by DHDH.
- → prot_Q9UQ16 in the cytosol. prot_Q9UQ16_exchange, encoded by DNM3.
- → prot_Q9UQ49 in the cytosol. prot_Q9UQ49_exchange, encoded by NEU3.
- → prot_Q9UQ53 in the cytosol. prot_Q9UQ53_exchange, encoded by MGAT4B.
- → prot_Q9UQ88 in the cytosol. prot_Q9UQ88_exchange, encoded by CDK11A.
- → prot_Q9UQB9 in the cytosol. prot_Q9UQB9_exchange, encoded by AURKC.
- → prot_Q9UQK1 in the cytosol. prot_Q9UQK1_exchange, encoded by PPP1R3C.
- → prot_Q9UQM7 in the cytosol. prot_Q9UQM7_exchange, encoded by CAMK2A.
- → prot_Q9Y216 in the cytosol. prot_Q9Y216_exchange, encoded by MTMR7.
- → prot_Q9Y217 in the cytosol. prot_Q9Y217_exchange, encoded by MTMR6.
- → prot_Q9Y223 in the cytosol. prot_Q9Y223_exchange, encoded by GNE.
- → prot_Q9Y227 in the cytosol. prot_Q9Y227_exchange, encoded by ENTPD4.
- → prot_Q9Y231 in the cytosol. prot_Q9Y231_exchange, encoded by FUT9.
- → prot_Q9Y233 in the cytosol. prot_Q9Y233_exchange, encoded by ENSG00000112541.
- → prot_Q9Y234 in the cytosol. prot_Q9Y234_exchange, encoded by LIPT1.
- → prot_Q9Y237 in the cytosol. prot_Q9Y237_exchange, encoded by PIN4.
- → prot_Q9Y243 in the cytosol. prot_Q9Y243_exchange, encoded by AKT3.
- → prot_Q9Y251 in the cytosol. prot_Q9Y251_exchange, encoded by HPSE.
- → prot_Q9Y253 in the cytosol. prot_Q9Y253_exchange, encoded by POLH.
- → prot_Q9Y259 in the cytosol. prot_Q9Y259_exchange, encoded by CHKB.
- → prot_Q9Y274 in the cytosol. prot_Q9Y274_exchange, encoded by ST3GAL6.
- → prot_Q9Y278 in the cytosol. prot_Q9Y278_exchange, encoded by HS3ST2.
- → prot_Q9Y285 in the cytosol. prot_Q9Y285_exchange, encoded by FARSA.
- → prot_Q9Y2A9 in the cytosol. prot_Q9Y2A9_exchange, encoded by B3GNT3.
- → prot_Q9Y2B2 in the cytosol. prot_Q9Y2B2_exchange, encoded by PIGL.
- → prot_Q9Y2C2 in the cytosol. prot_Q9Y2C2_exchange, encoded by UST.
- → prot_Q9Y2C3 in the cytosol. prot_Q9Y2C3_exchange, encoded by B3GALT5.
- → prot_Q9Y2D0 in the cytosol. prot_Q9Y2D0_exchange, encoded by CA5B.
- → prot_Q9Y2E5 in the cytosol. prot_Q9Y2E5_exchange, encoded by MAN2B2.
- → prot_Q9Y2H1 in the cytosol. prot_Q9Y2H1_exchange, encoded by STK38L.
- → prot_Q9Y2H2 in the cytosol. prot_Q9Y2H2_exchange, encoded by INPP5F.
- → prot_Q9Y2H9 in the cytosol. prot_Q9Y2H9_exchange, encoded by MAST1.
- → prot_Q9Y2I7 in the cytosol. prot_Q9Y2I7_exchange, encoded by PIKFYVE.
- → prot_Q9Y2J8 in the cytosol. prot_Q9Y2J8_exchange, encoded by PADI2.
- → prot_Q9Y2K2 in the cytosol. prot_Q9Y2K2_exchange, encoded by SIK3.
- → prot_Q9Y2K6 in the cytosol. prot_Q9Y2K6_exchange, encoded by USP20.
- → prot_Q9Y2P4 in the cytosol. prot_Q9Y2P4_exchange, encoded by SLC27A6.
- → prot_Q9Y2P5 in the cytosol. prot_Q9Y2P5_exchange, encoded by SLC27A5.
- → prot_Q9Y2P8 in the cytosol. prot_Q9Y2P8_exchange, encoded by RCL1.
- → prot_Q9Y2Q0 in the cytosol. prot_Q9Y2Q0_exchange, encoded by ATP8A1.
- → prot_Q9Y2Q3 in the cytosol. prot_Q9Y2Q3_exchange, encoded by GSTK1.
- → prot_Q9Y2R2 in the cytosol. prot_Q9Y2R2_exchange, encoded by PTPN22.
- → prot_Q9Y2S2 in the cytosol. prot_Q9Y2S2_exchange, encoded by CRYL1.
- → prot_Q9Y2T3 in the cytosol. prot_Q9Y2T3_exchange, encoded by GDA.
- → prot_Q9Y2T4 in the cytosol. prot_Q9Y2T4_exchange, encoded by PPP2R2C.
- → prot_Q9Y2U5 in the cytosol. prot_Q9Y2U5_exchange, encoded by MAP3K2.
- → prot_Q9Y2X8 in the cytosol. prot_Q9Y2X8_exchange, encoded by UBE2D4.
- → prot_Q9Y2Y1 in the cytosol. prot_Q9Y2Y1_exchange, encoded by POLR3K.
- → prot_Q9Y2Z9 in the cytosol. prot_Q9Y2Z9_exchange, encoded by COQ6.
- → prot_Q9Y303 in the cytosol. prot_Q9Y303_exchange, encoded by AMDHD2.
- → prot_Q9Y305 in the cytosol. prot_Q9Y305_exchange, encoded by ACOT9.
- → prot_Q9Y315 in the cytosol. prot_Q9Y315_exchange, encoded by DERA.
- → prot_Q9Y371 in the cytosol. prot_Q9Y371_exchange, encoded by SH3GLB1.
- → prot_Q9Y385 in the cytosol. prot_Q9Y385_exchange, encoded by UBE2J1.
- → prot_Q9Y397 in the cytosol. prot_Q9Y397_exchange, encoded by ZDHHC9.
- → prot_Q9Y3C6 in the cytosol. prot_Q9Y3C6_exchange, encoded by PPIL1.
- → prot_Q9Y3D8 in the cytosol. prot_Q9Y3D8_exchange, encoded by AK6.
- → prot_Q9Y3E5 in the cytosol. prot_Q9Y3E5_exchange, encoded by PTRH2.
- → prot_Q9Y3L3 in the cytosol. prot_Q9Y3L3_exchange, encoded by SH3BP1.
- → prot_Q9Y3R4 in the cytosol. prot_Q9Y3R4_exchange, encoded by NEU2.
- → prot_Q9Y3S1 in the cytosol. prot_Q9Y3S1_exchange, encoded by WNK2.
- → prot_Q9Y463 in the cytosol. prot_Q9Y463_exchange, encoded by DYRK1B.
- → prot_Q9Y487 in the cytosol. prot_Q9Y487_exchange, encoded by ATP6V0A2.
- → prot_Q9Y4C5 in the cytosol. prot_Q9Y4C5_exchange, encoded by CHST2.
- → prot_Q9Y4D2 in the cytosol. prot_Q9Y4D2_exchange, encoded by DAGLA.
- → prot_Q9Y4E8 in the cytosol. prot_Q9Y4E8_exchange, encoded by USP15.
- → prot_Q9Y4K0 in the cytosol. prot_Q9Y4K0_exchange, encoded by LOXL2.
- → prot_Q9Y4K4 in the cytosol. prot_Q9Y4K4_exchange, encoded by MAP4K5.
- → prot_Q9Y4L5 in the cytosol. prot_Q9Y4L5_exchange, encoded by RNF115.
- → prot_Q9Y4X1 in the cytosol. prot_Q9Y4X1_exchange, encoded by UGT2A1.
- → prot_Q9Y530 in the cytosol. prot_Q9Y530_exchange, encoded by OARD1.
- → prot_Q9Y535 in the cytosol. prot_Q9Y535_exchange, encoded by POLR3H.
- → prot_Q9Y536 in the cytosol. prot_Q9Y536_exchange, encoded by PPIAL4A.
- → prot_Q9Y572 in the cytosol. prot_Q9Y572_exchange, encoded by RIPK3.
- → prot_Q9Y5B0 in the cytosol. prot_Q9Y5B0_exchange, encoded by CTDP1.
- → prot_Q9Y5B8 in the cytosol. prot_Q9Y5B8_exchange, encoded by NME7.
- → prot_Q9Y5K3 in the cytosol. prot_Q9Y5K3_exchange, encoded by PCYT1B.
- → prot_Q9Y5K8 in the cytosol. prot_Q9Y5K8_exchange, encoded by ATP6V1D.
- → prot_Q9Y5L3 in the cytosol. prot_Q9Y5L3_exchange, encoded by ENTPD2.
- → prot_Q9Y5L5 in the cytosol. prot_Q9Y5L5_exchange, encoded by LENEP.
- → prot_Q9Y5N5 in the cytosol. prot_Q9Y5N5_exchange, encoded by HEMK2.
- → prot_Q9Y5P4 in the cytosol. prot_Q9Y5P4_exchange, encoded by CERT1.
- → prot_Q9Y5P6 in the cytosol. prot_Q9Y5P6_exchange, encoded by GMPPB.
- → prot_Q9Y5P8 in the cytosol. prot_Q9Y5P8_exchange, encoded by ENSG00000167393.
- → prot_Q9Y5Q0 in the cytosol. prot_Q9Y5Q0_exchange, encoded by FADS3.
- → prot_Q9Y5R4 in the cytosol. prot_Q9Y5R4_exchange, encoded by HEMK1.
- → prot_Q9Y5S2 in the cytosol. prot_Q9Y5S2_exchange, encoded by CDC42BPB.
- → prot_Q9Y5T5 in the cytosol. prot_Q9Y5T5_exchange, encoded by USP16.
- → prot_Q9Y5X9 in the cytosol. prot_Q9Y5X9_exchange, encoded by LIPG.
- → prot_Q9Y5Z6 in the cytosol. prot_Q9Y5Z6_exchange, encoded by B3GALT1.
- → prot_Q9Y5Z9 in the cytosol. prot_Q9Y5Z9_exchange, encoded by UBIAD1.
- → prot_Q9Y600 in the cytosol. prot_Q9Y600_exchange, encoded by CSAD.
- → prot_Q9Y606 in the cytosol. prot_Q9Y606_exchange, encoded by PUS1.
- → prot_Q9Y616 in the cytosol. prot_Q9Y616_exchange, encoded by IRAK3.
- → prot_Q9Y617 in the cytosol. prot_Q9Y617_exchange, encoded by PSAT1.
- → prot_Q9Y618 in the cytosol. prot_Q9Y618_exchange, encoded by NCOR2.
- → prot_Q9Y661 in the cytosol. prot_Q9Y661_exchange, encoded by HS3ST4.
- → prot_Q9Y662 in the cytosol. prot_Q9Y662_exchange, encoded by HS3ST3B1.
- → prot_Q9Y663 in the cytosol. prot_Q9Y663_exchange, encoded by HS3ST3A1.
- → prot_Q9Y672 in the cytosol. prot_Q9Y672_exchange, encoded by ALG6.
- → prot_Q9Y673 in the cytosol. prot_Q9Y673_exchange, encoded by ALG5.
- → prot_Q9Y680 in the cytosol. prot_Q9Y680_exchange, encoded by FKBP7.
- → prot_Q9Y6A1 in the cytosol. prot_Q9Y6A1_exchange, encoded by POMT1.
- → prot_Q9Y6A2 in the cytosol. prot_Q9Y6A2_exchange, encoded by CYP46A1.
- → prot_Q9Y6A9 in the cytosol. prot_Q9Y6A9_exchange, encoded by SPCS1.
- → prot_Q9Y6E0 in the cytosol. prot_Q9Y6E0_exchange, encoded by STK24.
- → prot_Q9Y6F1 in the cytosol. prot_Q9Y6F1_exchange, encoded by PARP3.
- → prot_Q9Y6F7 in the cytosol. prot_Q9Y6F7_exchange, encoded by CDY2B.
- → prot_Q9Y6F8 in the cytosol. prot_Q9Y6F8_exchange, encoded by CDY1.
- → prot_Q9Y6I4 in the cytosol. prot_Q9Y6I4_exchange, encoded by USP3.
- → prot_Q9Y6J8 in the cytosol. prot_Q9Y6J8_exchange, encoded by STYXL1.
- → prot_Q9Y6K0 in the cytosol. prot_Q9Y6K0_exchange, encoded by CEPT1.
- → prot_Q9Y6K1 in the cytosol. prot_Q9Y6K1_exchange, encoded by DNMT3A.
- → prot_Q9Y6K8 in the cytosol. prot_Q9Y6K8_exchange, encoded by AK5.
- → prot_Q9Y6M4 in the cytosol. prot_Q9Y6M4_exchange, encoded by CSNK1G3.
- → prot_Q9Y6M9 in the cytosol. prot_Q9Y6M9_exchange, encoded by NDUFB9.
- → prot_Q9Y6Q9 in the cytosol. prot_Q9Y6Q9_exchange, encoded by NCOA3.
- → prot_Q9Y6R4 in the cytosol. prot_Q9Y6R4_exchange, encoded by MAP3K4.
- → prot_Q9Y6T7 in the cytosol. prot_Q9Y6T7_exchange, encoded by DGKB.
- → prot_Q9Y6W6 in the cytosol. prot_Q9Y6W6_exchange, encoded by DUSP10.